Carbon fixation pathways in prokaryotes - Actinacidiphila reveromycinica
KEGG pathway arev00720
Organism: Actinacidiphila reveromycinica (Prokaryotes > Bacteria > Actinomycetota > Actinacidiphila)
Genes are placed on KEGG's reference pathway by orthology. The organism may not use every step.
Class: Metabolism > Energy metabolism

[Phosphate acetyltransferase-acetate kinase pathway, acetyl-CoA => acetate (module M00579, complete in this genome)]
1) Acetyl-CoA <=> Acetyl phosphate. Acetyl-CoA + Orthophosphate <=> CoA + Acetyl phosphate (R00230, EC 2.3.1.8). Catalysed by phosphate acetyltransferase: RVR_7244.
2) Acetyl phosphate <=> Acetate. ATP + Acetate <=> ADP + Acetyl phosphate (R00315, EC 2.7.2.1). Catalysed by acetate kinase: RVR_7246.

[Reductive citrate cycle (Arnon-Buchanan cycle) (module M00173, partly present)]
1) Acetyl-CoA => Pyruvate. 2 Reduced ferredoxin + Acetyl-CoA + CO2 + 2 H+ <=> 2 Oxidized ferredoxin + Pyruvate + CoA (R01196, EC 1.2.7.11). Catalysed by 2-oxoglutarate/2-oxoacid ferredoxin oxidoreductase subunit alpha: RVR_6072; 2-oxoglutarate/2-oxoacid ferredoxin oxidoreductase subunit beta: RVR_6070.
2) Pyruvate => Phosphoenolpyruvate. ATP + Pyruvate + Orthophosphate <=> AMP + Phosphoenolpyruvate + Diphosphate (R00206, EC 2.7.9.1). Catalysed by pyruvate, orthophosphate dikinase: RVR_2996.
3) Phosphoenolpyruvate => Oxaloacetate. Orthophosphate + Oxaloacetate <=> H2O + Phosphoenolpyruvate + CO2 (R00345, EC 4.1.1.31). Catalysed by phosphoenolpyruvate carboxylase: RVR_3691.
4) Oxaloacetate => (S)-Malate. (S)-Malate + NAD+ <=> Oxaloacetate + NADH + H+ (R00342, EC 1.1.1.37). Catalysed by malate dehydrogenase: RVR_6357.
5) (S)-Malate <=> Fumarate. (S)-Malate <=> Fumarate + H2O (R01082, EC 4.2.1.2). Catalysed by fumarate hydratase, class I: RVR_6580; fumarate hydratase, class II: RVR_6568.
6) Fumarate <=> Succinate. Quinone + Succinate <=> Hydroquinone + Fumarate (R02164, EC 1.3.5.1). Catalysed by succinate dehydrogenase flavoprotein subunit: RVR_6387, RVR_6654, RVR_823; succinate dehydrogenase iron-sulfur subunit: RVR_6386, RVR_6652, RVR_822; succinate dehydrogenase cytochrome b subunit: RVR_6389, RVR_825; succinate dehydrogenase membrane anchor subunit: RVR_6388.
7) Succinate => Succinyl-CoA. ATP + Succinate + CoA <=> ADP + Orthophosphate + Succinyl-CoA (R00405, EC 6.2.1.5). Catalysed by succinyl-CoA synthetase alpha subunit: RVR_6341; succinyl-CoA synthetase beta subunit: RVR_6340.
8) Succinyl-CoA => 2-Oxoglutarate. 2 Reduced ferredoxin + Succinyl-CoA + CO2 + 2 H+ <=> 2 Oxidized ferredoxin + 2-Oxoglutarate + CoA (R01197, EC 1.2.7.11, 1.2.7.3). Catalysed by 2-oxoglutarate/2-oxoacid ferredoxin oxidoreductase subunit alpha: RVR_6072; 2-oxoglutarate/2-oxoacid ferredoxin oxidoreductase subunit beta: RVR_6070.
9) 2-Oxoglutarate => Isocitrate. Isocitrate + NADP+ <=> 2-Oxoglutarate + CO2 + NADPH + H+ (R00267, EC 1.1.1.42). Catalysed by isocitrate dehydrogenase: RVR_1215.
10) Isocitrate => cis-Aconitate. Isocitrate <=> cis-Aconitate + H2O (R01900, EC 4.2.1.3). Catalysed by aconitate hydratase A / 2-methylisocitrate dehydratase: RVR_7933.
11) cis-Aconitate => Citrate. Citrate <=> cis-Aconitate + H2O (R01325, EC 4.2.1.3). Catalysed by aconitate hydratase A / 2-methylisocitrate dehydratase: RVR_7933.
12) Citrate => (3S)-Citryl-CoA. Reaction R01322. No gene is listed for this step.
13) (3S)-Citryl-CoA => Oxaloacetate + Acetyl-CoA. Reaction R00354. No gene is listed for this step.

[Further reactions]
* (S)-Methylmalonyl-CoA => (R)-Methylmalonyl-CoA. (R)-Methylmalonyl-CoA <=> (S)-Methylmalonyl-CoA (R02765, EC 5.1.99.1). Catalysed by methylmalonyl-CoA/ethylmalonyl-CoA epimerase: RVR_7217.
* (R)-Methylmalonyl-CoA <=> Succinyl-CoA (R00833, EC 5.4.99.2). Catalysed by methylmalonyl-CoA mutase: RVR_652, RVR_654.
* L-Malyl-CoA <=> Acetyl-CoA + Glyoxylate (R00473, EC 4.1.3.24). Catalysed by malyl-CoA/(S)-citramalyl-CoA lyase: RVR_7447.
* Propanoyl-CoA => L-erythro-3-Methylmalyl-CoA. Propanoyl-CoA + Glyoxylate <=> L-erythro-3-Methylmalyl-CoA (R00934, EC 4.1.3.24). Catalysed by malyl-CoA/(S)-citramalyl-CoA lyase: RVR_7447.
* (3S)-Citramalyl-CoA <=> Acetyl-CoA + Pyruvate (R00237, EC 4.1.3.25). Catalysed by malyl-CoA/(S)-citramalyl-CoA lyase: RVR_7447.
* Acetoacetyl-CoA => Acetyl-CoA. 2 Acetyl-CoA <=> CoA + Acetoacetyl-CoA (R00238, EC 2.3.1.9). Catalysed by acetyl-CoA C-acetyltransferase: RVR_3645, RVR_6013, RVR_7218, RVR_8704, RVR_9133.
* 10-Formyltetrahydrofolate => 5,10-Methenyltetrahydrofolate. 5,10-Methenyltetrahydrofolate + H2O <=> 10-Formyltetrahydrofolate + H+ (R01655, EC 3.5.4.9). Catalysed by methenyltetrahydrofolate cyclohydrolase: RVR_9551.
* Acetate => Acetyl-CoA. ATP + Acetate + CoA <=> AMP + Diphosphate + Acetyl-CoA (R00235, EC 6.2.1.1). Catalysed by acetyl-CoA synthetase: RVR_5596, RVR_8108.

[Modules complete in this genome]
* Phosphate acetyltransferase-acetate kinase pathway, acetyl-CoA => acetate (M00579)
